chorismate biosynthesis from 3-dehydroquinate

Organism: Setaria italica
Source: SetariaCyc table of 20230103 (computationally predicted pathway/genome database)

Steps:
1. 3-dehydroquinate => H2O + 3-dehydroshikimate (EC 4.2.1.10; 3-DEHYDROQUINATE-DEHYDRATASE-RXN)
   no enzyme is linked to this step in the database
2. H+ + 3-dehydroshikimate + NADPH => shikimate + NADP+ (EC 1.1.1.25; SHIKIMATE-5-DEHYDROGENASE-RXN)
   enzyme: shikimate dehydrogenase, encoded by Seita.5G172300, Seita.3G346300, Seita.3G346200
3. shikimate + ATP => H+ + shikimate 3-phosphate + ADP (EC 2.7.1.71; SHIKIMATE-KINASE-RXN)
   enzyme: shikimate kinase, encoded by Seita.1G320400, Seita.7G257600, Seita.4G096300
4. shikimate 3-phosphate + phosphoenolpyruvate => 5-enolpyruvoyl-shikimate 3-phosphate + phosphate (EC 2.5.1.19; 2.5.1.19-RXN)
   enzyme: 3-phosphoshikimate 1-carboxyvinyltransferase, encoded by Seita.4G023200
5. 5-enolpyruvoyl-shikimate 3-phosphate => phosphate + chorismate (EC 4.2.3.5; CHORISMATE-SYNTHASE-RXN)
   enzyme: chorismate synthase, encoded by Seita.9G466000

Genes (8): Seita.5G172300, Seita.3G346300, Seita.3G346200, Seita.1G320400, Seita.7G257600, Seita.4G096300, Seita.4G023200, Seita.9G466000

Identifier: PWY-6163
Pathway class: Chorismate Biosynthesis
Part of: chorismate biosynthesis I
Linked pathways: 3-dehydroquinate -> 3-dehydroquinate biosynthesis I
Evidence in the reference record: experimental

Summary (from the reference record of this pathway):
Background In this pathway chorismate is synthesized from 3-dehydroquinate. The pathway is found in prokaryotes (both bacteria and archaea) and several eukaryotes, including ascomycete fungi, apicomplexans, plants and algae [PMID 16963634]. However, it's starting point, 3-dehydroquinate, can be synthesized in different routes. In most microorganisms it is synthesized from D-erythrose 4-phosphate (see 3-dehydroquinate biosynthesis I), but the methanogens of the Euryarchaeota phylum utilize an alternative route [PMID 15182204] (see 3-dehydroquinate biosynthesis II (archaea)). Chorismate is an intermediate in the synthesis of the three aromatic amino acids: L-phenylalanine, L-tyrosine and L-tryptophan. These amino acids serve as substrates in other pathways for secondary metabolites such as alkaloids, flavonoids, lignin, coumarin, indole derivatives and other phenolic compounds [PMID 22296303]. Shikimate is an important intermediate in the chorismate biosynthetic pathway. It was first isolated from Japanese star anise. Shikimate is used for the production of some antiviral drugs used to halt the spread of the flu virus, but as a biosynthetic intermediate, it is usually not found in high concentrations in organisms. Shikimate can be easily harvested from the needles of several species of pine trees, and biosynthetic pathways in Escherichia coli have been enhanced to obtain sufficient amounts of the metabolite for commercial use. About this Pathway 3-deoxy-d-arabino-heptulosonate 7-phosphate synthase (DAHP synthase) catalyzes the condensation of phosphoenolpyruvate and D-erythrose 4-phosphate to form 3-deoxy-D-arabino-heptulosonate 7-phosphate (DAHP). It is a crucial enzyme that controls flux through the chorismate pathway in plants [PMID 22296303]. Three different isoforms of the enzyme encoded by aroF, aroG and aroH are expressed in Escherichia coli and these enzymes are subject to feedback inhibition by the aromatic amino acids produced [PMID 4884590]. 3-dehydroquinate synthase catalyzes the transformation of DAHP to 3-dehydroquinate (DHQ). While this reaction requires NAD as a cofactor, there is no net use of NAD as the reaction regenerates it. 3-dehydroquinate dehydratase hydrolyzes DHQ to 3-dehydroshikimate which is subsequently reduced to shikimate by shikimate dehydrogenase. Shikimate kinase catalyzes the fifth reaction in chorismate biosynthesis. The kinase forms a complex with the bifunctional DAHP synthase-chorismate mutase enzyme. The complex may serve as a regulatory unit [PMID 170268]. 5-enolpyruvoylshikimate-3-phosphate synthase catalyzes the penultimate step in chorismate biosynthesis. The synthase is activated by ammonium ions and exhibits allosteric behavior. Glyphosate (N-phosphonomethyl glycine) acts as a competitive inhibitor with respect to PEP and as a partial uncompetitive inhibitor with respect to shikimate 3-P [PMID 3111378, 7744055, 7589547]. Chorismate synthase acts in the shikimate pathway. It catalyses the conversion of 5-enolpyruvylshikimate 3-phosphate into chorismate, the key branch-point intermediate in aromatic biosynthesis.
